A KEGG organism pathway
Organism: Rheinheimera sp. D18 (Prokaryotes > Bacteria > other Gammaproteobacteria > Rheinheimera)
Genes are placed on KEGG's reference pathway by orthology. The organism may not use every step.

## Reaction sequence 1
(1) beta-D-Glucose 6-phosphate => D-Glucono-1,5-lactone 6-phosphate. beta-D-Glucose 6-phosphate + NADP+ <=> D-Glucono-1,5-lactone 6-phosphate + NADPH + H+ (R02736, EC 1.1.1.363, 1.1.1.49). Catalysed by glucose-6-phosphate 1-dehydrogenase: zwf (E0Z06_07345). Alternatively: beta-D-Glucose 6-phosphate + NAD+ <=> D-Glucono-1,5-lactone 6-phosphate + NADH + H+ (R10907, EC 1.1.1.363). Catalysed by glucose-6-phosphate 1-dehydrogenase: zwf.
(2) D-Glucono-1,5-lactone 6-phosphate => 6-Phospho-D-gluconate. D-Glucono-1,5-lactone 6-phosphate + H2O <=> 6-Phospho-D-gluconate (R02035, EC 3.1.1.31). Catalysed by 6-phosphogluconolactonase: pgl (E0Z06_07350).
(3) 6-Phospho-D-gluconate => D-Ribulose 5-phosphate. 6-Phospho-D-gluconate + NADP+ <=> D-Ribulose 5-phosphate + CO2 + NADPH + H+ (R01528, EC 1.1.1.44). Catalysed by 6-phosphogluconate dehydrogenase: gndA (E0Z06_07950). Alternatively: 6-Phospho-D-gluconate + NAD+ <=> D-Ribulose 5-phosphate + CO2 + NADH + H+ (R10221, EC 1.1.1.343). Catalysed by 6-phosphogluconate dehydrogenase: gndA.
(4) D-Ribulose 5-phosphate <=> D-Xylulose 5-phosphate (R01529, EC 5.1.3.1). Catalysed by ribulose-phosphate 3-epimerase: E0Z06_11860.
(5) From the product of step 3: D-Ribulose 5-phosphate <=> D-Ribose 5-phosphate. D-Ribose 5-phosphate <=> D-Ribulose 5-phosphate (R01056, EC 5.3.1.6). Catalysed by ribose 5-phosphate isomerase A: rpiA (E0Z06_09695).
(6) D-Ribose 5-phosphate + D-Xylulose 5-phosphate <=> Sedoheptulose 7-phosphate + D-Glyceraldehyde 3-phosphate. Sedoheptulose 7-phosphate + D-Glyceraldehyde 3-phosphate <=> D-Ribose 5-phosphate + D-Xylulose 5-phosphate (R01641, EC 2.2.1.1). Catalysed by transketolase: tkt (E0Z06_06065).
(7) Sedoheptulose 7-phosphate + D-Glyceraldehyde 3-phosphate <=> D-Erythrose 4-phosphate + D-Fructose 6-phosphate (R08575, EC 2.2.1.2). Catalysed by transaldolase: tal (E0Z06_03905).
(8) D-Erythrose 4-phosphate + D-Xylulose 5-phosphate <=> D-Fructose 6-phosphate + D-Glyceraldehyde 3-phosphate. D-Fructose 6-phosphate + D-Glyceraldehyde 3-phosphate <=> D-Erythrose 4-phosphate + D-Xylulose 5-phosphate (R01067, EC 2.2.1.1). Catalysed by transketolase: tkt.
(9) D-Fructose 6-phosphate <=> alpha-D-Glucose 6-phosphate. alpha-D-Glucose 6-phosphate <=> D-Fructose 6-phosphate (R13199, EC 5.3.1.9). Catalysed by glucose-6-phosphate isomerase: E0Z06_03900.
(10) alpha-D-Glucose 6-phosphate <=> beta-D-Glucose 6-phosphate (R02739, EC 5.3.1.9). Catalysed by glucose-6-phosphate isomerase: E0Z06_03900.

## Reaction sequence 2
(1) beta-D-Glucose 6-phosphate => D-Glucono-1,5-lactone 6-phosphate. Reaction R02736 (zwf), as in step 1 of reaction sequence 1.
(2) D-Glucono-1,5-lactone 6-phosphate => 6-Phospho-D-gluconate. Reaction R02035 (pgl), as in step 2 of reaction sequence 1.
(3) 6-Phospho-D-gluconate => 2-Dehydro-3-deoxy-6-phospho-D-gluconate. 6-Phospho-D-gluconate <=> 2-Dehydro-3-deoxy-6-phospho-D-gluconate + H2O (R02036, EC 4.2.1.12). Catalysed by phosphogluconate dehydratase: E0Z06_07355.
(4) 2-Dehydro-3-deoxy-6-phospho-D-gluconate <=> D-Glyceraldehyde 3-phosphate + Pyruvate (R05605, EC 4.1.2.14). Catalysed by 2-dehydro-3-deoxyphosphogluconate aldolase / (4S)-4-hydroxy-2-oxoglutarate aldolase: E0Z06_07365.

## Reaction sequence 3 (genes listed for only part of it)
(1) D-Ribulose 5-phosphate + Formaldehyde <=> D-arabino-Hex-3-ulose 6-phosphate. Reaction R05338. No gene is listed for this step.
(2) D-arabino-Hex-3-ulose 6-phosphate <=> D-Fructose 6-phosphate. Reaction R05339. No gene is listed for this step.
(3) D-Fructose 6-phosphate => D-Fructose 1,6-bisphosphate. ATP + D-Fructose 6-phosphate <=> ADP + D-Fructose 1,6-bisphosphate (R00756, EC 2.7.1.11). Catalysed by 6-phosphofructokinase 1: E0Z06_07630.
(4) D-Fructose 1,6-bisphosphate <=> D-Glyceraldehyde 3-phosphate. D-Fructose 1,6-bisphosphate <=> Glycerone phosphate + D-Glyceraldehyde 3-phosphate (R01068, EC 4.1.2.13). Catalysed by fructose-bisphosphate aldolase, class II: E0Z06_06080.

## Further reactions
D-Ribose 5-phosphate <=> 5-Phospho-alpha-D-ribose 1-diphosphate. ATP + D-Ribose 5-phosphate <=> AMP + 5-Phospho-alpha-D-ribose 1-diphosphate (R01049, EC 2.7.6.1). Catalysed by ribose-phosphate pyrophosphokinase: E0Z06_11060.
D-Fructose 1,6-bisphosphate => D-Fructose 6-phosphate. D-Fructose 1,6-bisphosphate + H2O <=> D-Fructose 6-phosphate + Orthophosphate (R00762, EC 3.1.3.11). Catalysed by fructose-1,6-bisphosphatase I: E0Z06_11565.
alpha-D-Glucose 6-phosphate <=> beta-D-Fructose 6-phosphate (R02740, EC 5.3.1.9). Catalysed by glucose-6-phosphate isomerase: E0Z06_03900.
alpha-D-Ribose 1-phosphate <=> D-Ribose 5-phosphate (R01057, EC 5.4.2.2, 5.4.2.7). Catalysed by phosphoglucomutase: E0Z06_07210; phosphopentomutase: E0Z06_03555.
2-Deoxy-D-ribose 1-phosphate <=> 2-Deoxy-D-ribose 5-phosphate (R02749, EC 5.4.2.7). Catalysed by phosphopentomutase: E0Z06_03555.
2-Deoxy-D-ribose 5-phosphate <=> D-Glyceraldehyde 3-phosphate. 2-Deoxy-D-ribose 5-phosphate <=> D-Glyceraldehyde 3-phosphate + Acetaldehyde (R01066, EC 4.1.2.4). Catalysed by deoxyribose-phosphate aldolase: deoC (E0Z06_06790).

The pathway described above: Pentose phosphate pathway - Rheinheimera sp. D18
KEGG pathway rhh00030
Class: Metabolism > Carbohydrate metabolism

## Modules complete in this genome
Pentose phosphate pathway (Pentose phosphate cycle) (M00004)
PRPP biosynthesis, ribose-5P => PRPP (M00005)
Pentose phosphate pathway, oxidative phase, glucose-6P => ribulose-5P (M00006)
Pentose phosphate pathway, non-oxidative phase, fructose-6P => ribose-5P (M00007)
Entner-Doudoroff pathway, glucose-6P => glyceraldehyde-3P + pyruvate (M00008)
